Pathway: ABC transporters - Flavobacteriaceae bacterium AU392
KEGG pathway fbq02010
Organism: Flavobacteriaceae bacterium AU392 (Prokaryotes > Bacteria > Bacteroidota > unclassified Flavobacteriaceae)
Projected from a reference pathway through KEGG orthologs, so not all of it need apply to this organism.
Class: Environmental Information Processing > Membrane transport

The ATP-binding cassette (ABC) transporters form one of the largest known protein families, and are widespread in bacteria, archaea, and eukaryotes. They couple ATP hydrolysis to active transport of a wide variety of substrates such as ions, sugars, lipids, sterols, peptides, proteins, and drugs. The structure of a prokaryotic ABC transporter usually consists of three components; typically two integral membrane proteins each having six transmembrane segments, two peripheral proteins that bind and hydrolyze ATP, and a periplasmic (or lipoprotein) substrate-binding protein. Many of the genes for the three components form operons as in fact observed in many bacterial and archaeal genomes. On the other hand, in a typical eukaryotic ABC transporter, the membrane spanning protein and the ATP-binding protein are fused, forming a multi-domain protein with the membrane-spanning domain (MSD) and the nucleotide-binding domain (NBD).

Interactions and regulation (reference wiring, genes placed by orthology)
Key: -> activation, -| inhibition, => induced expression, =| repressed expression, --- binding, -+- dissociation, ..> indirect effect, -/- lost interaction, ... state change.
Orthophosphate is linked to the complex of pstB/D1817_02780 [pstB] + pstA + pstC + D1817_02795 [pstS]/D1817_02835 [pstS] (relation type not given)
Lipopolysaccharide is linked to the complex of D1817_13005 [wzt] + D1817_13010 [wzm] (relation type not given)
Molybdate is linked to the complex of D1817_08215 [modC] + modB + modA (relation type not given)
Lipoprotein is linked to the complex of D1817_08650 [lolD] + D1817_01825 [lolC_E_F]/D1817_05785 [lolC_E_F] (relation type not given)
Lipopolysaccharide is linked to the complex of lptB/D1817_05390 [lptB] + D1817_12100 [lptG] + D1817_07910 [lptF] (relation type not given)
Phospholipid is linked to the complex of D1817_13795 [mlaF] + D1817_13790 [mlaE] + D1817_09640 [mlaD] (relation type not given)
Zinc cation/Manganese/Fe2+ is linked to the complex of D1817_00950 [troB] + D1817_00965 [troD] + D1817_00960 [troC] + D1817_00945 [troA] (relation type not given)

Genes
modA (D1817_08205): molybdate ABC transporter substrate-binding protein [K02020]
modB (D1817_08210): molybdate ABC transporter permease subunit [K02018]
D1817_08215: ATP-binding cassette domain-containing protein [K02017; EC 7.3.2.5]
D1817_09640: MCE family protein [K02067]
D1817_13790: ABC transporter permease [K02066]
D1817_13795: ATP-binding cassette domain-containing protein [K02065]
D1817_02795: phosphate ABC transporter substrate-binding protein [K02040]
D1817_02835: PstS family phosphate ABC transporter substrate-binding protein [K02040]
pstC (D1817_02790): phosphate ABC transporter permease subunit PstC [K02037]
pstC (D1817_02830): phosphate ABC transporter permease subunit PstC [K02037]
pstA (D1817_02785): phosphate ABC transporter permease PstA [K02038]
pstA (D1817_02825): phosphate ABC transporter permease PstA [K02038]
D1817_02780: phosphate ABC transporter ATP-binding protein [K02036; EC 7.3.2.1]
pstB (D1817_02820): phosphate ABC transporter ATP-binding protein [K02036; EC 7.3.2.1]
D1817_00945: manganese transporter [K11707]
D1817_00960: metal ABC transporter permease [K11708]
D1817_00965: metal ABC transporter permease [K11709]
D1817_00950: metal ABC transporter ATP-binding protein [K11710; EC 7.2.2.5]
D1817_13010: ABC transporter permease [K09690]
D1817_13005: ABC transporter ATP-binding protein [K09691; EC 7.5.2.14]
D1817_01825: ABC transporter permease [K09808]
D1817_05785: ABC transporter permease [K09808]
D1817_08650: ABC transporter ATP-binding protein [K09810; EC 7.6.2.-]
D1817_07910: YjgP/YjgQ family permease [K07091]
D1817_12100: YjgP/YjgQ family permease [K11720]
D1817_05390: ABC transporter ATP-binding protein [K06861; EC 7.5.2.5]
lptB (D1817_12830): LPS export ABC transporter ATP-binding protein [K06861; EC 7.5.2.5]
D1817_00380: ABC transporter permease [K09811]
D1817_05730: ATP-binding cassette domain-containing protein [K09812]
D1817_07130: ABC transporter ATP-binding protein [K11085; EC 7.5.2.6]
D1817_12310: ABC transporter ATP-binding protein [K18889]
D1817_05215: ABC transporter ATP-binding protein [K18890]
